superpathway of phospholipid biosynthesis II (plants)

Organism: Quercus lobata
Source: ValleyoakCyc enzyme list, placed on PMN pathways by enzyme name (computationally predicted pathway/genome database)

Reaction steps:
[CDP-diacylglycerol biosynthesis I]
1. glycerone phosphate + NAD(P)H + H+ => sn-glycerol 3-phosphate + NAD(P)+ (EC 1.1.1.94; GLYC3PDEHYDROGBIOSYN-RXN)
   no enzyme is linked to this step in the database
2. an acyl-CoA + sn-glycerol 3-phosphate => a 2-lysophosphatidate + coenzyme A (EC 2.3.1.15; RXN-1381)
   enzyme: acyl-CoA:sn-glycerol-3-phosphate 1-O-acyltransferase, encoded by QL03P066609, QL03P066631, QL05P089373, QL08P044229, QL08P060607, QL10P000641, QL11P054430, QL11P054583, QL12P001672, QL03P015411, QL12P035620
3. an acyl-CoA + a 2-lysophosphatidate => a phosphatidate + coenzyme A (EC 2.3.1.51; RXN-1623)
   enzyme: acyl-CoA:1-acyl-sn-glycerol-3-phosphate 2-O-acyltransferase, encoded by QL07P021721, QL01P004991, QL08P010511, QL02P007341, QL02P010782, QL11P042344, QL02P093323
4. CTP + a phosphatidate + H+ => a CDP-diacylglycerol + diphosphate (EC 2.7.7.41; CDPDIGLYSYN-RXN)
   enzyme: CTP:phosphatidate cytidyltransferase, encoded by QL04P038735, QL09P006343, QL11P012010
[phosphatidylglycerol biosynthesis II (non-plastidic)]
5. a CDP-diacylglycerol + sn-glycerol 3-phosphate => CMP + a phosphatidylglycerophosphate + H+ (EC 2.7.8.5; PHOSPHAGLYPSYN-RXN)
   enzyme: phosphatidylglycerophosphate synthase, encoded by QL08P057366
6. a phosphatidylglycerophosphate + H2O => a phosphatidylglycerol + phosphate (EC 3.1.3.27; PGPPHOSPHA-RXN)
   enzyme: phosphatidylglycerophosphatase, encoded by QL08P044016
[CDP-diacylglycerol biosynthesis II]
7. an acyl-[acyl-carrier protein] + sn-glycerol 3-phosphate => a 2-lysophosphatidate + a soluble [acyl-carrier protein] (EC 2.3.1.15; RXN-10462)
   enzyme: acyl-acp:sn-glycerol-3-phosphate 1-O-acyltransferase, encoded by QL03P066609, QL03P066631, QL05P089373, QL08P044229, QL08P060607, QL10P000641, QL11P054430, QL11P054583, QL12P001672, QL03P015411, QL12P035620
   follows step 1
8. a 2-lysophosphatidate + an acyl-[acyl-carrier protein] => a phosphatidate + a soluble [acyl-carrier protein] (EC 2.3.1.51; 1-ACYLGLYCEROL-3-P-ACYLTRANSFER-RXN)
   no enzyme is linked to this step in the database
[phosphatidylethanolamine biosynthesis II]
9. H+ + L-serine => ethanolamine + CO2 (EC 4.1.1; RXN-5641)
   no enzyme is linked to this step in the database
10. ethanolamine + ATP => H+ + O-phosphoethanolamine + ADP (EC 2.7.1.82; ETHANOLAMINE-KINASE-RXN)
   enzyme: ethanolamine kinase, encoded by QL04P021516, QL02P037267, QL02P037313, QL02P087951
11. H+ + O-phosphoethanolamine + CTP => CDP-ethanolamine + diphosphate (EC 2.7.7.14; 2.7.7.14-RXN)
   enzyme: ethanolamine-phosphate cytidylyltransferase, encoded by QL07P030298, QL07P030692, QL11P009445
12. a 1,2-diacyl-sn-glycerol + CDP-ethanolamine => a phosphatidylethanolamine + CMP + H+ (EC 2.7.8.1; ETHANOLAMINEPHOSPHOTRANSFERASE-RXN)
   enzyme: 1,2-diacyl-sn-glycerol ethanolaminephosphotransferase, encoded by QL11P007130, QL03P046607, QL03P046619, QL03P046635
[phosphatidylserine and phosphatidylethanolamine biosynthesis I]
13. a CDP-diacylglycerol + L-serine => CMP + a phosphatidylserine + H+ (EC 2.7.8.8; PHOSPHASERSYN-RXN)
   enzyme: phosphatidylserine synthase, encoded by QL01P003075
14. a phosphatidylserine + H+ => a phosphatidylethanolamine + CO2 (EC 4.1.1.65; PHOSPHASERDECARB-RXN)
   enzyme: phosphatidylserine decarboxylase, encoded by QL08P057600, QL02P098754, QL12P011684
[phosphatidylcholine biosynthesis I]
15. choline + ATP => H+ + phosphocholine + ADP (EC 2.7.1.32; CHOLINE-KINASE-RXN)
   no enzyme is linked to this step in the database
16. H+ + phosphocholine + CTP => CDP-choline + diphosphate (EC 2.7.7.15; 2.7.7.15-RXN)
   enzyme: CTP:phosphocholine cytidylyltransferase, encoded by QL04P062702, QL04P062712, QL11P012727
17. a 1,2-diacyl-sn-glycerol + CDP-choline => a phosphatidylcholine + CMP + H+ (EC 2.7.8.2; RXN-5781)
   enzyme: diacylglycerol cholinephosphotransferase, encoded by QL05P029813, QL11P007130, QL03P046607, QL03P046619, QL03P046635, QL03P052981
[phosphatidylcholine biosynthesis II]
18. S-adenosyl-L-methionine + O-phosphoethanolamine => H+ + S-adenosyl-L-homocysteine + N-methylethanolamine phosphate (EC 2.1.1.103; 2.1.1.103-RXN)
   enzyme: phosphoethanolamine N-methyltransferase, encoded by QL06P018281, QL07P006521, QL08P061339, QL10P028523, QL02P073861
19. S-adenosyl-L-methionine + N-methylethanolamine phosphate => H+ + N-dimethylethanolamine phosphate + S-adenosyl-L-homocysteine (EC 2.1.1.103; RXN-5642)
   no enzyme is linked to this step in the database
20. S-adenosyl-L-methionine + N-dimethylethanolamine phosphate => H+ + phosphocholine + S-adenosyl-L-homocysteine (EC 2.1.1.103; RXN-5643)
   no enzyme is linked to this step in the database
[phosphatidylcholine biosynthesis III]
21. H+ + N-methylethanolamine phosphate + CTP => CDP-N-methylethanolamine + diphosphate (EC 2.7.7.57; 2.7.7.57-RXN)
   no enzyme is linked to this step in the database
   follows step 18
22. CDP-N-methylethanolamine + a 1,2-diacyl-sn-glycerol => a phosphatidyl-N-methylethanolamine + CMP + H+ (EC 2.7.8; RXN4FS-1)
   no enzyme is linked to this step in the database
23. S-adenosyl-L-methionine + a phosphatidyl-N-methylethanolamine => a phosphatidyl-N-dimethylethanolamine + H+ + S-adenosyl-L-homocysteine (EC 2.1.1.71; 2.1.1.71-RXN)
   enzyme: phosphatidyl-N-methylethanolamine N-methyltransferase, encoded by QL05P036089
24. S-adenosyl-L-methionine + a phosphatidyl-N-dimethylethanolamine => a phosphatidylcholine + S-adenosyl-L-homocysteine + H+ (EC 2.1.1.71; RXN4FS-2)
   no enzyme is linked to this step in the database
[phosphatidylcholine biosynthesis IV]
25. H+ + N-dimethylethanolamine phosphate + CTP => CDP-N-dimethylethanolamine + diphosphate (EC 2.7.7; RXN4FS-3)
   no enzyme is linked to this step in the database
   follows step 19
26. CDP-N-dimethylethanolamine + a 1,2-diacyl-sn-glycerol => a phosphatidyl-N-dimethylethanolamine + CMP + H+ (EC 2.7.8; RXN4FS-4)
   no enzyme is linked to this step in the database
27. a phosphatidylethanolamine + L-serine <=> a phosphatidylserine + ethanolamine (EC 2.7.8.29; RXN-1382)
   no enzyme is linked to this step in the database
28. a CDP-diacylglycerol + myo-inositol => a 1-phosphatidyl-1D-myo-inositol + CMP + H+ (EC 2.7.8.11; 2.7.8.11-RXN)
   enzyme: phosphatidylinositol synthase, encoded by QL11P050712

Genes (50): QL03P066609, QL03P066631, QL05P089373, GPAT1, QL08P060607, QL10P000641, QL11P054430, QL11P054583, QL12P001672, QL03P015411, QL12P035620, QL07P021721, QL01P004991, QL08P010511, LPAT4, QL02P010782, LPAT5, QL02P093323, QL04P038735, QL09P006343, QL11P012010, PGPS2, QL08P044016, QL04P021516, QL02P037267, QL02P037313, EMB1187, QL07P030298, QL07P030692, QL11P009445, QL11P007130, QL03P046607, QL03P046619, QL03P046635, QL01P003075, QL08P057600, PSD2, QL12P011684, QL04P062702, QL04P062712, QL11P012727, QL05P029813, QL03P052981, QL06P018281, QL07P006521, QL08P061339, QL10P028523, QL02P073861, PLMT, QL11P050712

Identifier: PHOSLIPSYN2-PWY
Synonyms: phosphoglyceride biosynthesis
Pathway class: Phospholipid Biosynthesis
Evidence in the reference record: author statement

Summary (from the reference record of this pathway):
Phospholipids are the major structural components of biological membranes. Some phospholipids (i.e. phosphatidylinositol) also serve as important lipid-signaling molecules. In plants, phospholipids predominate extra-chloroplast membranes including the plasma membrane, mitochondria membrane, endoplasmic reticulum, and microsomal membrane, with phosphatidylcholine and phosphatidylethanolamine being the major constituents. On the other hand, glycolipids predominate chloroplast envolope and thylakoid membranes. Phosphatidylglycerol is the only phospholipid found in chloroplast thylakoids, and is critical for the structural and functional integrity of the thylakoid membranes. Phospholipids are mostly synthesized in the endoplasmic reticulum membrane. Once synthesized, they are transported to other phospholipid containing membranes. However, genetic and biochemical evidence has demonstrated that phosphatidylglycerol can be synthesized in the plastids[PMID 16774646]. In addition, mitochondria also contain enzymes for phospholipid synthesis, thus we cannot rule out the possibility that phospholipids can be synthesized there.
